One subsystem of AGORA2 Pseudomonas putida NB2011, a genome-scale metabolic model of Pseudomonas putida NB2011, version 2.01: 3 reactions and 2 genes.
Reactions are grouped by the subsystem they have in other AGORA2 strains.

reaction | equation | compartment | EC | gene rule | PMID
Dimethylallyltranstransferase | Dimethylallyl diphosphate + Isopentenyl diphosphate -> Geranyl diphosphate + Diphosphate | cytoplasm | 2.5.1.1 | unknown genes and L321_RS12670 | -
Geranyltranstransferase | Geranyl diphosphate + Isopentenyl diphosphate -> Farnesyl diphosphate + Diphosphate | cytoplasm | 2.5.1.10 | unknown gene and L321_RS12670 and unknown genes | -
Farnesyltranstransferase (Trans, Trans, Cis-Geranylgeranyl Diphosphate-Generating) | Farnesyl diphosphate + Isopentenyl diphosphate -> Diphosphate + trans,trans,cis-Geranylgeranyl diphosphate | cytoplasm | 2.5.1.- | L321_RS06595 | -

Genes: L321_RS12670, L321_RS06595

Subsystem: Cholesterol metabolism